Na+-translocating Fd:NADH oxidoreductase in Zhongshania aliphaticivorans SM-2

Genome GCF_001586255.1 (Gammaproteobacteria); 6 of 6 orthologous groups present.

- RnfA, Na+-translocating ferredoxin:NAD+ oxidoreductase RNF, RnfA subunit (COG4657; EC 7.2.1.2): AZF00_RS05105 (WP_008246465.1, 192 aa)
- RnfB, Na+-translocating ferredoxin:NAD+ oxidoreductase RNF, RnfB subunit (COG2878; EC 7.2.1.2): AZF00_RS05100 (WP_008246464.1, 197 aa)
- RnfC, Na+-translocating ferredoxin:NAD+ oxidoreductase  RNF, RnfC subunit (COG4656; EC 7.2.1.2): AZF00_RS05095 (WP_008246463.1, 795 aa)
- RnfD, Na+-translocating ferredoxin:NAD+ oxidoreductase  RNF, RnfD subunit (COG4658; EC 7.2.1.2): AZF00_RS05090 (WP_008246462.1, 345 aa)
- RnfE, Na+-translocating ferredoxin:NAD+ oxidoreductase  RNF, RnfE subunit (COG4660; EC 7.2.1.2): AZF00_RS05080 (WP_008246460.1, 237 aa)
- RnfG, Na+-translocating ferredoxin:NAD+ oxidoreductase RNF, RnfG subunit (COG4659; EC 7.2.1.2): AZF00_RS05085 (WP_143829309.1, 213 aa)
